Mitochondrial fatty acid beta-oxidation in Gorilla gorilla gorilla

Class: Lipid metabolism. Proteins placed by automatic annotation (unreviewed entries).

Member: medium-chain acyl-CoA dehydrogenase (EC 1.3.8.7). Genes: ACADM (A0A2I2ZU87)
  hexanoyl-CoA + oxidized [electron-transfer flavoprotein] + H(+) = (2E)-hexenoyl-CoA + reduced [electron-transfer flavoprotein] [RHEA:43464]
  oxidized [electron-transfer flavoprotein] + hexadecanoyl-CoA + H(+) = (2E)-hexadecenoyl-CoA + reduced [electron-transfer flavoprotein] [RHEA:43448]
  tetradecanoyl-CoA + oxidized [electron-transfer flavoprotein] + H(+) = (2E)-tetradecenoyl-CoA + reduced [electron-transfer flavoprotein] [RHEA:47316]
  dodecanoyl-CoA + oxidized [electron-transfer flavoprotein] + H(+) = (2E)-dodecenoyl-CoA + reduced [electron-transfer flavoprotein] [RHEA:47296]
  a medium-chain 2,3-saturated fatty acyl-CoA + oxidized [electron-transfer flavoprotein] + H(+) = a medium-chain (2E)-enoyl-CoA + reduced [electron-transfer flavoprotein] [RHEA:14477]
  pentanoyl-CoA + oxidized [electron-transfer flavoprotein] + H(+) = (2E)-pentenoyl-CoA + reduced [electron-transfer flavoprotein] [RHEA:43456]
  decanoyl-CoA + oxidized [electron-transfer flavoprotein] + H(+) = (2E)-decenoyl-CoA + reduced [electron-transfer flavoprotein] [RHEA:48176]
  octanoyl-CoA + oxidized [electron-transfer flavoprotein] + H(+) = (2E)-octenoyl-CoA + reduced [electron-transfer flavoprotein] [RHEA:48180]
Member: long-chain-acyl-CoA dehydrogenase (EC 1.3.8.8). Genes: ACADL (G3QUJ6)
  hexanoyl-CoA + oxidized [electron-transfer flavoprotein] + H(+) = (2E)-hexenoyl-CoA + reduced [electron-transfer flavoprotein] [RHEA:43464]
  oxidized [electron-transfer flavoprotein] + hexadecanoyl-CoA + H(+) = (2E)-hexadecenoyl-CoA + reduced [electron-transfer flavoprotein] [RHEA:43448]
  tetradecanoyl-CoA + oxidized [electron-transfer flavoprotein] + H(+) = (2E)-tetradecenoyl-CoA + reduced [electron-transfer flavoprotein] [RHEA:47316]
  dodecanoyl-CoA + oxidized [electron-transfer flavoprotein] + H(+) = (2E)-dodecenoyl-CoA + reduced [electron-transfer flavoprotein] [RHEA:47296]
  decanoyl-CoA + oxidized [electron-transfer flavoprotein] + H(+) = (2E)-decenoyl-CoA + reduced [electron-transfer flavoprotein] [RHEA:48176]
  octanoyl-CoA + oxidized [electron-transfer flavoprotein] + H(+) = (2E)-octenoyl-CoA + reduced [electron-transfer flavoprotein] [RHEA:48180]
  a long-chain 2,3-saturated fatty acyl-CoA + oxidized [electron-transfer flavoprotein] + H(+) = a long-chain (2E)-enoyl-CoA + reduced [electron-transfer flavoprotein] [RHEA:17721]
  eicosanoyl-CoA + oxidized [electron-transfer flavoprotein] + H(+) = (2E)-eicosenoyl-CoA + reduced [electron-transfer flavoprotein] [RHEA:47236]
  oxidized [electron-transfer flavoprotein] + (9Z)-octadecenoyl-CoA + H(+) = (2E,9Z)-octadecadienoyl-CoA + reduced [electron-transfer flavoprotein] [RHEA:47300]
  octadecanoyl-CoA + oxidized [electron-transfer flavoprotein] + H(+) = (2E)-octadecenoyl-CoA + reduced [electron-transfer flavoprotein] [RHEA:47240]
  docosanoyl-CoA + oxidized [electron-transfer flavoprotein] + H(+) = (2E)-docosenoyl-CoA + reduced [electron-transfer flavoprotein] [RHEA:47228]
  (5Z)-tetradecenoyl-CoA + oxidized [electron-transfer flavoprotein] + H(+) = (2E,5Z)-tetradecadienoyl-CoA + reduced [electron-transfer flavoprotein] [RHEA:47448]
  (5E)-tetradecenoyl-CoA + oxidized [electron-transfer flavoprotein] + H(+) = (2E,5E)-tetradecadienoyl-CoA + reduced [electron-transfer flavoprotein] [RHEA:49828]
  tetracosanoyl-CoA + oxidized [electron-transfer flavoprotein] + H(+) = (2E)-tetracosenoyl-CoA + reduced [electron-transfer flavoprotein] [RHEA:47232]
Member: medium-chain acyl-CoA dehydrogenase (EC 1.3.8.7). Genes: ACADM (G3S400)
  hexanoyl-CoA + oxidized [electron-transfer flavoprotein] + H(+) = (2E)-hexenoyl-CoA + reduced [electron-transfer flavoprotein] [RHEA:43464]
  tetradecanoyl-CoA + oxidized [electron-transfer flavoprotein] + H(+) = (2E)-tetradecenoyl-CoA + reduced [electron-transfer flavoprotein] [RHEA:47316]
  oxidized [electron-transfer flavoprotein] + hexadecanoyl-CoA + H(+) = (2E)-hexadecenoyl-CoA + reduced [electron-transfer flavoprotein] [RHEA:43448]
  dodecanoyl-CoA + oxidized [electron-transfer flavoprotein] + H(+) = (2E)-dodecenoyl-CoA + reduced [electron-transfer flavoprotein] [RHEA:47296]
  a medium-chain 2,3-saturated fatty acyl-CoA + oxidized [electron-transfer flavoprotein] + H(+) = a medium-chain (2E)-enoyl-CoA + reduced [electron-transfer flavoprotein] [RHEA:14477]
  pentanoyl-CoA + oxidized [electron-transfer flavoprotein] + H(+) = (2E)-pentenoyl-CoA + reduced [electron-transfer flavoprotein] [RHEA:43456]
  decanoyl-CoA + oxidized [electron-transfer flavoprotein] + H(+) = (2E)-decenoyl-CoA + reduced [electron-transfer flavoprotein] [RHEA:48176]
  octanoyl-CoA + oxidized [electron-transfer flavoprotein] + H(+) = (2E)-octenoyl-CoA + reduced [electron-transfer flavoprotein] [RHEA:48180]
